folate transformations II in Pylaiella littoralis
Subsystem of phaeogem Pylaiella littoralis, a genome-scale metabolic model of Pylaiella littoralis. It holds 9 reactions and 20 genes.

1. 5-Formyltetrahydrofolate cyclo-ligase (ADP-forming) (5-FORMYL-THF-CYCLO-LIGASE-RXN)
   a (6S)-5-formyltetrahydrofolate + ATP => a 5,10-methenyltetrahydrofolate + ADP + phosphate  (cytosol)
   Genes: (P_littoralis_Contig2_454_1) or (P_littoralis_Contig4_219_1)

2. 5,10-Methenyltetrahydrofolate 5-hydrolase(decyclizing) (METHENYLTHFCYCLOHYDRO-RXN)
   a 5,10-methenyltetrahydrofolate + H2O <=> an N10-formyltetrahydrofolate + H+  (cytosol)
   Genes: (P_littoralis_Contig304_7_2) or (P_littoralis_Contig62_49_1) or (P_littoralis_Contig293_5_1) or (P_littoralis_Contig57_160_17)

3. 5,10-methylenetetrahydrofolate:NADP+ oxidoreductase (METHYLENETHFDEHYDROG-NADP-RXN)
   a 5,10-methylenetetrahydrofolate + NADP+ <=> a 5,10-methenyltetrahydrofolate + NADPH  (cytosol)
   Genes: (P_littoralis_Contig304_7_2) or (P_littoralis_Contig62_49_1) or (P_littoralis_Contig390_22_2) or (P_littoralis_Contig293_5_1) or (P_littoralis_Contig57_160_17)

4. 5-Methyltetrahydrofolate:L-homocysteine S-methyltransferase (HOMOCYSMETB12-RXN)
   a 5-methyltetrahydrofolate + L-homocysteine => L-methionine + a tetrahydrofolate  (cytosol)
   Genes: (P_littoralis_Contig146_82_2) or (P_littoralis_Contig69_12_1)

5. Formate:tetrahydrofolate ligase (ADP-forming) (FORMATETHFLIG-RXN)
   a tetrahydrofolate + ATP + formate => an N10-formyltetrahydrofolate + ADP + phosphate  (cytosol)
   Genes: (P_littoralis_Contig62_49_1) or (P_littoralis_Contig304_7_2) or (P_littoralis_Contig57_160_17)

6. glycine synthase (GCVMULTI-RXN)
   glycine + a tetrahydrofolate + NAD+ <=> a 5,10-methylenetetrahydrofolate + ammonium + CO2 + NADH  (cytosol)
   Genes: (P_littoralis_Contig237_51_1) or (P_littoralis_Contig237_48_1)

7. 5,10-Methylenetetrahydrofolate:glycine hydroxymethyltransferase (GLYOHMETRANS-RXN)
   L-serine + a tetrahydrofolate <=> glycine + a 5,10-methylenetetrahydrofolate + H2O  (cytosol)
   Genes: (P_littoralis_Contig352_1_1) or (P_littoralis_Contig62_88_1) or (P_littoralis_Contig688_19_2) or (P_littoralis_Contig352_1_1 and P_littoralis_Contig688_19_2)

8. 5,10-Methylenetetrahydrofolate:dUMP C-methyltransferase (THYMIDYLATESYN-RXN)
   a 5,10-methylenetetrahydrofolate + dUMP => dTMP + a 7,8-dihydrofolate  (cytosol)
   Genes: (P_littoralis_Contig4_220_5) or (P_littoralis_Contig1027_3_2) or (P_littoralis_Contig142_80_1) or (P_littoralis_Contig771_18_2)

9. 5,6,7,8-Tetrahydrofolate:NADP+ oxidoreductase (DIHYDROFOLATEREDUCT-RXN)
   a 7,8-dihydrofolate + NADPH + H+ => a tetrahydrofolate + NADP+  (cytosol)
   Genes: (P_littoralis_Contig142_80_1) or (P_littoralis_Contig4_220_5) or (P_littoralis_Contig538_10_1) or (P_littoralis_Contig538_10_1 and P_littoralis_Contig538_14_3)